Organism: Methanocaldococcus infernus ME. Proteins placed by automatic annotation (unreviewed entries).

Other members. Genes: Metin_0381 (D5VR48), Metin_0496 (D5VRG3), Metin_0497 (D5VRG4)

Pathway: coenzyme M-coenzyme B heterodisulfide reduction (cofactor metabolism) in Methanocaldococcus infernus ME.
